Organism: Lactococcus lactis subsp. lactis Il1403. Proteins placed by automatic annotation (unreviewed entries).

Sub-pathway: FMN from riboflavin (ATP route)
Step 1 of 1: riboflavin kinase (EC 2.7.1.26); FAD synthase (EC 2.7.7.2). Genes: ribC (L0167, Q9CGG9)
  riboflavin + ATP = FMN + ADP + H(+) [RHEA:14357]
  FMN + ATP + H(+) = FAD + diphosphate [RHEA:17237]

Pathway: FMN biosynthesis (cofactor biosynthesis) in Lactococcus lactis subsp. lactis Il1403.
